Organism: Oryza brachyantha
Source: MapMan bin assignment (PLAZA 5.0)

Genes assigned to this bin (1):
- LOC102722492 (nifU-like protein 4, mitochondrial)

MapMan bin: Coenzyme metabolism > iron-sulfur cluster assembly machinery > mitochondrial ISC system > transfer phase > scaffold protein (NFU4/5)
Identifier: 7.11.2.2.2
Parent bin: Coenzyme metabolism > iron-sulfur cluster assembly machinery > mitochondrial ISC system > transfer phase
